Organism: Anaerocolumna cellulosilytica SN021, genome GCF_014218335.1 (Clostridia); 3 of 4 orthologous groups of one pathway present.

- ProB, Glutamate 5-kinase (COG0263; EC 2.7.2.11): acsn021_RS12020 (WP_184089030.1, 193 aa), acsn021_RS14600 (WP_184094154.1, 283 aa)
- ProA, Gamma-glutamyl phosphate reductase (COG0014; EC 1.2.1.41): acsn021_RS14585 (WP_184094145.1, 414 aa)
- ProC, Pyrroline-5-carboxylate reductase (COG0345; EC 1.5.1.2): acsn021_RS14485 (WP_184094092.1, 266 aa)
Not found in this genome: OCDMu (COG2423)

Pathway or system: Proline biosynthesis.
